Exopolysaccharide biosynthesis - Halostagnicola larsenii
KEGG pathway hlr00543
Organism: Halostagnicola larsenii (Prokaryotes > Archaea > Methanobacteriota > Halostagnicola)
Derived from the reference map by orthology, which does not show that the pathway is active here.
Class: Metabolism > Glycan biosynthesis and metabolism

## Genes
* HALLA_19485: serine O-acetyltransferase [K00640; EC 2.3.1.30]
